Pathway: Ribosome - Propithecus coquereli (Coquerel's sifaka)
KEGG pathway pcoq03010
Organism: Propithecus coquereli (Coquerel's sifaka) (Eukaryotes > Animals > Mammals > Primates)
Projected from a reference pathway through KEGG orthologs, so not all of it need apply to this organism.
Class: Genetic Information Processing > Translation

Genes:
- MRPL1 (105815723): large subunit ribosomal protein L1 [K02863]
- MRPL10 (105824992): large subunit ribosomal protein L10 [K02864]
- RPL10A (105812218): large subunit ribosomal protein L10Ae [K02865]
- 105826679: 60S ribosomal protein L10-like isoform X1 [K02866]
- MRPL11 (105827463): large subunit ribosomal protein L11 [K02867]
- RPL11 (105815667): large subunit ribosomal protein L11e [K02868]
- 105804965: large subunit ribosomal protein L12e [K02870]
- RPL12 (105806563): large subunit ribosomal protein L12e [K02870]
- RPL13A (105809289): large subunit ribosomal protein L13Ae [K02872]
- RPL13 (105820639): large subunit ribosomal protein L13e [K02873]
- MRPL14 (105807501): large subunit ribosomal protein L14 [K02874]
- RPL14 (105815066): large subunit ribosomal protein L14e [K02875]
- 105826601: large subunit ribosomal protein L14e [K02875]
- MRPL15 (105824084): large subunit ribosomal protein L15 [K02876]
- MRPL16 (105810050): large subunit ribosomal protein L16 [K02878]
- MRPL17 (105818430): large subunit ribosomal protein L17 [K02879]
- 105808899: large subunit ribosomal protein L17e [K02880]
- MRPL18 (105812392): large subunit ribosomal protein L18 [K02881]
- RPL18A (105818129): large subunit ribosomal protein L18Ae [K02882]
- RPL18 (105809330): large subunit ribosomal protein L18e [K02883]
- RPL19 (105823871): large subunit ribosomal protein L19e [K02885]
- MRPL2 (105807459): large subunit ribosomal protein L2 [K02886]
- MRPL20 (105820920): large subunit ribosomal protein L20 [K02887]
- MRPL21 (105827441): large subunit ribosomal protein L21 [K02888]
- RPL21 (105814795): large subunit ribosomal protein L21e [K02889]
- 105821938: large subunit ribosomal protein L21e [K02889]
- MRPL22 (105817492): large subunit ribosomal protein L22 [K02890]
- RPL22L1 (105806946): large subunit ribosomal protein L22e [K02891]
- RPL22 (105824937): large subunit ribosomal protein L22e [K02891]
- MRPL23 (105816524): large subunit ribosomal protein L23 [K02892]
- 105811182: large subunit ribosomal protein L23Ae [K02893]
- RPL23A (105813519): large subunit ribosomal protein L23Ae [K02893]
- 105810237: large subunit ribosomal protein L23e [K02894]
- RPL23 (105824901): large subunit ribosomal protein L23e [K02894]
- MRPL24 (105821885): large subunit ribosomal protein L24 [K02895]
- RPL24 (105817214): large subunit ribosomal protein L24e [K02896]
- RSL24D1 (105821345): large subunit ribosomal protein L24e [K02896]
- 105812569: large subunit ribosomal protein L26e [K02898]
- RPL26L1 (105814656): large subunit ribosomal protein L26e [K02898]
- 105816489: large subunit ribosomal protein L26e [K02898]
- RPL26 (105819454): large subunit ribosomal protein L26e [K02898]
- MRPL27 (105824772): large subunit ribosomal protein L27 [K02899]
- RPL27A (105818393): large subunit ribosomal protein L27Ae [K02900]
- RPL27 (105820225): large subunit ribosomal protein L27e [K02901]
- MRPL28 (105822608): large subunit ribosomal protein L28 [K02902]
- RPL28 (105809390): large subunit ribosomal protein L28e [K02903]
- 105819869: large subunit ribosomal protein L29e [K02905]
- RPL29 (105820671): large subunit ribosomal protein L29e [K02905]
- MRPL3 (105826363): large subunit ribosomal protein L3 [K02906]
- MRPL30 (105808333): large subunit ribosomal protein L30 [K02907]
- RPL30 (105809769): large subunit ribosomal protein L30e [K02908]
- 105818973: large subunit ribosomal protein L30e [K02908]
- RPL31 (105808322): large subunit ribosomal protein L31e [K02910]
- MRPL32 (105812463): large subunit ribosomal protein L32 [K02911]
- MRPL33 (105816890): large subunit ribosomal protein L33 [K02913]
- MRPL34 (105818178): large subunit ribosomal protein L34 [K02914]
- RPL34 (105818978): large subunit ribosomal protein L34e [K02915]
- MRPL35 (105810288): large subunit ribosomal protein L35 [K02916]
- RPL35A (105807705): large subunit ribosomal protein L35Ae [K02917]
- RPL35 (105806580): large subunit ribosomal protein L35e [K02918]
- MRPL36 (105824116): large subunit ribosomal protein L36 [K02919]
- RPL36 (105811920): large subunit ribosomal protein L36e [K02920]
- 105813606: large subunit ribosomal protein L37Ae [K02921]
- RPL37A (105825307): large subunit ribosomal protein L37Ae [K02921]
- RPL37 (105814754): large subunit ribosomal protein L37e [K02922]
- RPL38 (105824752): large subunit ribosomal protein L38e [K02923]
- 105805774: large subunit ribosomal protein L39e [K02924]
- RPL39 (105826273): large subunit ribosomal protein L39e [K02924]
- RPL3 (105805177): large subunit ribosomal protein L3e [K02925]
- 105811600: large subunit ribosomal protein L3e [K02925]
- RPL3L (105813049): large subunit ribosomal protein L3e [K02925]
- MRPL4 (105807779): large subunit ribosomal protein L4 [K02926]
- 105818097: ubiquitin-large subunit ribosomal protein L40e [K02927]
- 105818146: ubiquitin-large subunit ribosomal protein L40e [K02927]
- UBC (105825561): polyubiquitin-C [K02927]
- RPL41 (105820361): large subunit ribosomal protein L41e [K02928]
- RPL36A (105814940): LOW QUALITY PROTEIN: 60S ribosomal protein L36a [K02929]
- RPL4 (105810799): large subunit ribosomal protein L4e [K02930]
- 105810739: large subunit ribosomal protein L6e [K02934]
- RPL6 (105825583): large subunit ribosomal protein L6e [K02934]
- MRPL12 (105820040): large subunit ribosomal protein L7/L12 [K02935]
- RPL7A (105826688): large subunit ribosomal protein L7Ae [K02936]
- 105822503: large subunit ribosomal protein L7e [K02937]
- RPL7 (105825354): large subunit ribosomal protein L7e [K02937]
- RPL8 (105813379): large subunit ribosomal protein L8e [K02938]
- MRPL9 (105821967): large subunit ribosomal protein L9 [K02939]
- RPL9 (105810475): large subunit ribosomal protein L9e [K02940]
- 105816756: large subunit ribosomal protein L9e [K02940]
- RPLP0 (105815053): large subunit ribosomal protein LP0 [K02941]
- 105812843: large subunit ribosomal protein LP1 [K02942]
- RPLP1 (105826828): large subunit ribosomal protein LP1 [K02942]
- RPLP2 (105816533): large subunit ribosomal protein LP2 [K02943]
- RPS10 (105812214): small subunit ribosomal protein S10e [K02947]
- 105806121: small subunit ribosomal protein S11 [K02948]
- MRPS11 (105809890): small subunit ribosomal protein S11 [K02948]
- RPS11 (105809288): small subunit ribosomal protein S11e [K02949]
- MRPS12 (105820571): small subunit ribosomal protein S12 [K02950]
- RPS12 (105827186): small subunit ribosomal protein S12e [K02951]
- RPS13 (105818391): small subunit ribosomal protein S13e [K02953]
- 105827072: small subunit ribosomal protein S13e [K02953]
- MRPS14 (105821132): small subunit ribosomal protein S14 [K02954]
- RPS14 (105821521): small subunit ribosomal protein S14e [K02955]
- MRPS15 (105808645): small subunit ribosomal protein S15 [K02956]
- RPS15A (105813064): small subunit ribosomal protein S15Ae [K02957]
- RPS15 (105811297): small subunit ribosomal protein S15e [K02958]
- MRPS16 (105825507): small subunit ribosomal protein S16 [K02959]
- RPS16 (105820539): small subunit ribosomal protein S16e [K02960]
- MRPS17 (105807070): small subunit ribosomal protein S17 [K02961]
- RPS17 (105808870): small subunit ribosomal protein S17e [K02962]
- 105827043: small subunit ribosomal protein S17e [K02962]
- MRPS18A (105807438): small subunit ribosomal protein S18 [K02963]
- MRPS18C (105812710): small subunit ribosomal protein S18 [K02963]
- RPS18 (105821674): small subunit ribosomal protein S18e [K02964]
- 105821689: small subunit ribosomal protein S18e [K02964]
- RPS19 (105817606): small subunit ribosomal protein S19e [K02966]
- MRPS2 (105806666): small subunit ribosomal protein S2 [K02967]
- RPS20 (105824081): small subunit ribosomal protein S20e [K02969]
- RPS21 (105818562): small subunit ribosomal protein S21e [K02971]
- RPS23 (105826589): small subunit ribosomal protein S23e [K02973]
- 105822478: small subunit ribosomal protein S24e [K02974]
- RPS24 (105825479): small subunit ribosomal protein S24e [K02974]
- RPS27A (105814769): ubiquitin-40S ribosomal protein S27a [K02977]
- 105816063: 40S ribosomal protein S27-like [K02978]
- RPS29 (105825891): small subunit ribosomal protein S29e [K02980]
- RPS2 (105813052): small subunit ribosomal protein S2e [K02981]
- FAU (105827339): small subunit ribosomal protein S30e [K02983]
- 105806324: 40S ribosomal protein S3a [K02984]
- RPS3A (105822986): 40S ribosomal protein S3a [K02984]
- RPS3 (105811423): small subunit ribosomal protein S3e [K02985]
- RPS4X (105809637): small subunit ribosomal protein S4e [K02987]
- 105813149: small subunit ribosomal protein S4e [K02987]
- MRPS5 (105808356): small subunit ribosomal protein S5 [K02988]
- RPS5 (105819600): small subunit ribosomal protein S5e [K02989]
- 105805907: small subunit ribosomal protein S6e [K02991]
- 105827009: small subunit ribosomal protein S6e [K02991]
- RPS6 (105827021): 40S ribosomal protein S6 [K02991]
- MRPS7 (105824702): small subunit ribosomal protein S7 [K02992]
- RPS7 (105820465): small subunit ribosomal protein S7e [K02993]
- RPS8 (105814088): small subunit ribosomal protein S8e [K02995]
- MRPS9 (105826307): small subunit ribosomal protein S9 [K02996]
- RPS9 (105809555): small subunit ribosomal protein S9e [K02997]
- RPSA (105816818): small subunit ribosomal protein SAe [K02998]
- 105822442: small subunit ribosomal protein SAe [K02998]
- RACK1 (105818588): guanine nucleotide-binding protein subunit beta-2-like 1 [K14753]
- MRPL58 (105824711): peptidyl-tRNA hydrolase ICT1, mitochondrial isoform X1 [K15033; EC 3.1.1.29]
- AURKAIP1 (105820941): aurora kinase A-interacting protein [K16830]
- MRPS22 (105826172): small subunit ribosomal protein S22 [K17401]
- MRPS23 (105813682): small subunit ribosomal protein S23 [K17402]
- MRPS24 (105812486): small subunit ribosomal protein S24 [K17403]
- MRPS25 (105820415): small subunit ribosomal protein S25 [K17404]
- MRPS26 (105827551): small subunit ribosomal protein S26 [K17405]
- MRPS27 (105826605): small subunit ribosomal protein S27 [K17406]
- MRPS28 (105825401): small subunit ribosomal protein S28 [K17407]
- DAP3 (105821866): 28S ribosomal protein S29, mitochondrial [K17408]
- MRPS30 (105826727): small subunit ribosomal protein S30 [K17409]
- MRPS31 (105809928): small subunit ribosomal protein S31 [K17410]
- MRPS33 (105814715): small subunit ribosomal protein S33 [K17411]
- MRPS34 (105813091): small subunit ribosomal protein S34 [K17412]
- MRPS35 (105807539): small subunit ribosomal protein S35 [K17413]
- 105806019: 28S ribosomal protein S36, mitochondrial [K17414]
- MRPL37 (105806344): large subunit ribosomal protein L37 [K17418]
- MRPL38 (105824792): large subunit ribosomal protein L38 [K17419]
- MRPL39 (105806910): large subunit ribosomal protein L39 [K17420]
- MRPL41 (105818673): large subunit ribosomal protein L41 [K17422]
- 105805882: large subunit ribosomal protein L42 [K17423]
- MRPL43 (105824315): large subunit ribosomal protein L43 [K17424]
- MRPL44 (105808738): large subunit ribosomal protein L44 [K17425; EC 3.1.26.-]
- MRPL46 (105809888): large subunit ribosomal protein L46 [K17427]
- MRPL47 (105806361): large subunit ribosomal protein L47 [K17428]
- MRPL48 (105811405): large subunit ribosomal protein L48 [K17429]
- MRPL49 (105827338): large subunit ribosomal protein L49 [K17430]
- MRPL50 (105805388): large subunit ribosomal protein L50 [K17431]
- MRPL51 (105805069): large subunit ribosomal protein L51 [K17432]
- MRPL52 (105814482): large subunit ribosomal protein L52 [K17433]
- MRPL54 (105811978): large subunit ribosomal protein L54 [K17435]
- MRPL55 (105808144): large subunit ribosomal protein L55 [K17436]
- PTCD3 (105810290): pentatricopeptide repeat domain-containing protein 3, mitochondrial [K17659]
- KEG82_r02 (64987909): mitochondrial 12S ribosomal RNA [K26191]
- KEG82_r01 (64987911): mitochondrial 16S ribosomal RNA [K26192]
